IMP biosynthesis via de novo pathway in Leptospira dzoumogneensis

Class: Purine metabolism. Proteins placed by automatic annotation (unreviewed entries).

Sub-pathway: IMP from 5-formamido-1-(5-phospho-D-ribosyl)imidazole-4-carboxamide
Step 1 of 1: IMP cyclohydrolase (EC 3.5.4.10); phosphoribosylaminoimidazolecarboxamide formyltransferase (EC 2.1.2.3). Genes: purH (EHR06_05975, A0A4Z1APU5)
  IMP + H2O = 5-formamido-1-(5-phospho-D-ribosyl)imidazole-4-carboxamide [RHEA:18445]
  (6R)-10-formyltetrahydrofolate + 5-amino-1-(5-phospho-beta-D-ribosyl)imidazole-4-carboxamide = 5-formamido-1-(5-phospho-D-ribosyl)imidazole-4-carboxamide + (6S)-5,6,7,8-tetrahydrofolate [RHEA:22192]

Sub-pathway: N(1)-(5-phospho-D-ribosyl)glycinamide from 5-phospho-alpha-D-ribose 1-diphosphate
Step 1 of 2: amidophosphoribosyltransferase (EC 2.4.2.14). Genes: purF (EHR06_14940, A0A4Z1AGR8)
  5-phospho-beta-D-ribosylamine + L-glutamate + diphosphate = 5-phospho-alpha-D-ribose 1-diphosphate + L-glutamine + H2O [RHEA:14905]
Step 2 of 2: phosphoribosylamine--glycine ligase (EC 6.3.4.13). Genes: purD (EHR06_10580, A0A4Z1ACX2)
  5-phospho-beta-D-ribosylamine + glycine + ATP = N(1)-(5-phospho-beta-D-ribosyl)glycinamide + ADP + phosphate + H(+) [RHEA:17453]

Sub-pathway: N(2)-formyl-N(1)-(5-phospho-D-ribosyl)glycinamide from N(1)-(5-phospho-D-ribosyl)glycinamide (10-formyl THF route)
Step 1 of 1: phosphoribosylglycinamide formyltransferase 1 (EC 2.1.2.2). Genes: purN (EHR06_05970, A0A4Z1AW20)
  N(1)-(5-phospho-beta-D-ribosyl)glycinamide + (6R)-10-formyltetrahydrofolate = N(2)-formyl-N(1)-(5-phospho-beta-D-ribosyl)glycinamide + (6S)-5,6,7,8-tetrahydrofolate + H(+) [RHEA:15053]

Sub-pathway: N(2)-formyl-N(1)-(5-phospho-D-ribosyl)glycinamide from N(1)-(5-phospho-D-ribosyl)glycinamide (formate route)
Step 1 of 1: phosphoribosylglycinamide formyltransferase 2 (EC 6.3.1.21). Genes: purT (EHR06_15335, A0A4Z1AHR2)
  N(1)-(5-phospho-beta-D-ribosyl)glycinamide + formate + ATP = N(2)-formyl-N(1)-(5-phospho-beta-D-ribosyl)glycinamide + ADP + phosphate + H(+) [RHEA:24829]

Sub-pathway: 5-amino-1-(5-phospho-D-ribosyl)imidazole from N(2)-formyl-N(1)-(5-phospho-D-ribosyl)glycinamide
Step 1 of 2: phosphoribosylformylglycinamidine synthase (EC 6.3.5.3). Genes: purS (EHR06_10155, A0A4Z1ACH7), purL (EHR06_04740, A0A4Z1APE9)
  N(2)-formyl-N(1)-(5-phospho-beta-D-ribosyl)glycinamide + L-glutamine + ATP + H2O = 2-formamido-N(1)-(5-O-phospho-beta-D-ribosyl)acetamidine + L-glutamate + ADP + phosphate + H(+) [RHEA:17129]
Step 1 of 2: phosphoribosylformylglycinamidine synthase (EC 6.3.5.3); glutaminase (EC 3.5.1.2). Genes: purQ (EHR06_10150, A0A4Z1AN45)
  N(2)-formyl-N(1)-(5-phospho-beta-D-ribosyl)glycinamide + L-glutamine + ATP + H2O = 2-formamido-N(1)-(5-O-phospho-beta-D-ribosyl)acetamidine + L-glutamate + ADP + phosphate + H(+) [RHEA:17129]
  L-glutamine + H2O = L-glutamate + NH4(+) [RHEA:15889]
Step 2 of 2: phosphoribosylformylglycinamidine cyclo-ligase (EC 6.3.3.1). Genes: purM (EHR06_09615, A0A4Z1AUK1)
  2-formamido-N(1)-(5-O-phospho-beta-D-ribosyl)acetamidine + ATP = 5-amino-1-(5-phospho-beta-D-ribosyl)imidazole + ADP + phosphate + H(+) [RHEA:23032]

Sub-pathway: 5-amino-1-(5-phospho-D-ribosyl)imidazole-4-carboxylate from 5-amino-1-(5-phospho-D-ribosyl)imidazole (N5-CAIR route)
Step 1 of 2: 5-(carboxyamino)imidazole ribonucleotide synthase (EC 6.3.4.18). Genes: purK (EHR06_04660, A0A4Z1AGX7)
  5-amino-1-(5-phospho-beta-D-ribosyl)imidazole + hydrogencarbonate + ATP = 5-carboxyamino-1-(5-phospho-D-ribosyl)imidazole + ADP + phosphate + 2 H(+) [RHEA:19317]
Step 2 of 2: 5-(carboxyamino)imidazole ribonucleotide mutase (EC 5.4.99.18). Genes: purE (EHR06_04665, A0A4Z1AQU7)
  5-carboxyamino-1-(5-phospho-D-ribosyl)imidazole + H(+) = 5-amino-1-(5-phospho-D-ribosyl)imidazole-4-carboxylate [RHEA:13193]

Sub-pathway: 5-amino-1-(5-phospho-D-ribosyl)imidazole-4-carboxamide from 5-amino-1-(5-phospho-D-ribosyl)imidazole-4-carboxylate
Step 1 of 2: phosphoribosylaminoimidazolesuccinocarboxamide synthase (EC 6.3.2.6). Genes: purC (EHR06_10160, A0A4Z1AJ65)
  5-amino-1-(5-phospho-D-ribosyl)imidazole-4-carboxylate + L-aspartate + ATP = (2S)-2-[5-amino-1-(5-phospho-beta-D-ribosyl)imidazole-4-carboxamido]succinate + ADP + phosphate + 2 H(+) [RHEA:22628]
Step 2 of 2: adenylosuccinate lyase (EC 4.3.2.2). Genes: EHR06_09695 (A0A4Z1AK57)
  N(6)-(1,2-dicarboxyethyl)-AMP = fumarate + AMP [RHEA:16853]
  (2S)-2-[5-amino-1-(5-phospho-beta-D-ribosyl)imidazole-4-carboxamido]succinate = 5-amino-1-(5-phospho-beta-D-ribosyl)imidazole-4-carboxamide + fumarate [RHEA:23920]

Sub-pathway: formate from 10-formyl-5,6,7,8-tetrahydrofolate
Step 1 of 1: formyltetrahydrofolate deformylase (EC 3.5.1.10). Genes: purU (EHR06_07315, A0A4Z1ALY3)
  (6R)-10-formyltetrahydrofolate + H2O = (6S)-5,6,7,8-tetrahydrofolate + formate + H(+) [RHEA:19833]
